Pathway: RNA polymerase - Acidilobus sp. 7A
KEGG pathway acia03020
Organism: Acidilobus sp. 7A (Prokaryotes > Archaea > Thermoproteota > Acidilobus)
Projected from a reference pathway through KEGG orthologs, so not all of it need apply to this organism.
Class: Genetic Information Processing > Transcription

[Genes]
SE86_07035: DNA-directed RNA polymerase subunit B [K13798; EC 2.7.7.6]
SE86_07040: DNA-directed RNA polymerase subunit A' [K03041; EC 2.7.7.6]
SE86_06040: DNA-directed RNA polymerase subunit D [K03047; EC 2.7.7.6]
SE86_07155: hypothetical protein [K03056; EC 2.7.7.6]
SE86_06480: DNA-directed RNA polymerase subunit E [K03049; EC 2.7.7.6]
rpoH (SE86_07030): DNA-directed RNA polymerase subunit H [K03053; EC 2.7.7.6]
SE86_03015: DNA-directed RNA polymerase subunit K [K03055; EC 2.7.7.6]
SE86_06060: DNA-directed RNA polymerase subunit N [K03058; EC 2.7.7.6]
SE86_01460: DNA-directed RNA polymerase [K03059; EC 2.7.7.6]
